# Coenzyme metabolism > iron-sulfur cluster assembly machinery > plastidial SUF system > assembly phase > SUF-SE sulfur transfer complex > cysteine desulfurase activator component SUF-E2/3

Organism: Olea europaea
Source: MapMan bin assignment (PLAZA 5.0)

Genes assigned to this bin (2):
- Oeu036497.1
- Oeu026217.2

Identifier: 7.11.1.1.2.3
Parent bin: Coenzyme metabolism > iron-sulfur cluster assembly machinery > plastidial SUF system > assembly phase > SUF-SE sulfur transfer complex
